Gut microbiome atlas model msp_1314: Streptomycin biosynthesis
Organism: unclassified Clostridiales 1 (metagenomic species pangenome msp_1314)
3 reactions.
The model file names no subsystems; reactions are grouped by the subsystem or pathway that their identifiers have in BiGG, VMH, KEGG or MetaCyc, so a group may be only a fragment of its pathway.

1. ATP:D-glucose 6-phosphotransferase, EC 2.7.1.1, 2.7.1.2
   ATP + D-Glucose -> ADP + D-glucose-6-phosphate  (cytosol)

2. 1D-myo-Inositol 3-phosphate phosphahydrolase, EC 3.1.3.25
   H2O + Inositol 3-phosphate -> Phosphate + H+ + L-Inositol  (cytosol)

3. dTTP:alpha-D-glucose-1-phosphate thymidylyltransferase, EC 2.7.7.24, 2.7.7.33
   Glucose-1-phosphate + TTP <-> PPi + dTDPglucose  (cytosol)